A KEGG organism pathway
Organism: Oncorhynchus mykiss (rainbow trout) (Eukaryotes > Animals > Fishes > other Teleostei)
Derived from the reference map by orthology, which does not show that the pathway is active here.

Reaction sequence 1 (genes listed for only part of it):
Step 1: D-Glucose 1-phosphate => UDP-glucose. UTP + D-Glucose 1-phosphate <=> Diphosphate + UDP-glucose (R00289, EC 2.7.7.9). Catalysed by UTP--glucose-1-phosphate uridylyltransferase: 110486011, 110493726, 110531757, ugp2b (118943941).
Step 2: UDP-glucose => Amylose. UDP-glucose + Amylose <=> UDP + Amylose (R00292, EC 2.4.1.11). Catalysed by glycogen synthase: gys1 (110487423), 110487454, gys2 (110490187); glycogenin: 110489515, 110512351, 110527394, 110528890, 110535157.
Step 3: From the substrate of step 1: D-Glucose 1-phosphate => ADP-glucose. Reaction R00948. No gene is listed for this step.
Step 4: ADP-glucose => Amylose. Reaction R02421. No gene is listed for this step.
Step 5: Amylose <=> Starch (R02110, EC 2.4.1.18). Catalysed by 1,4-alpha-glucan branching enzyme: gbe1b (110508095), gbe1a (110510287).

Reaction sequence 2:
Step 1: Starch => D-Glucose 1-phosphate. Starch + Orthophosphate <=> Amylose + D-Glucose 1-phosphate (R02111, EC 2.4.1.1). Catalysed by glycogen phosphorylase: pygl (110498264), 110500703, 110505964, pygma (110510122), pygb (110527550), 110531846, 110534123; glycogen debranching enzyme: agla (110508855), 110530174, aglb (110535501).
Step 2: D-Glucose 1-phosphate <=> D-Glucose 6-phosphate (R08639, EC 5.4.2.2). Catalysed by phosphoglucomutase: 110521805, pgm1 (110524734), 110530019.

Further reactions:
D-Glucose => D-Glucose 6-phosphate. ATP + D-Glucose <=> ADP + D-Glucose 6-phosphate (R00299, EC 2.7.1.1, 2.7.1.2). Catalysed by hexokinase: 100136279, 110485868, 110499407, hk1 (110502729), hkdc1 (110502730), hk2 (110525863), 110536248, 110537523; glucokinase: gk (100135866), 110536311.
D-Glucose 6-phosphate => D-Glucose. D-Glucose 6-phosphate + H2O <=> D-Glucose + Orthophosphate (R00303, EC 3.1.3.9). Catalysed by glucose-6-phosphatase: 100135885, 110486384, 110491474, 110499065, g6pc3 (110499253), 110520084.
alpha,alpha-Trehalose => D-Glucose. alpha,alpha-Trehalose + H2O <=> 2 D-Glucose (R00010, EC 3.2.1.28). Catalysed by alpha,alpha-trehalase: treh (110503292).
D-Glucose 6-phosphate <=> D-Fructose 6-phosphate (R00771, EC 5.3.1.9). Catalysed by glucose-6-phosphate isomerase: gpia (110499257), gpib (110506724), 110526588.
D-Glucose 1-phosphate => alpha-D-Glucose 1,6-bisphosphate. 3-Phospho-D-glyceroyl phosphate + D-Glucose 1-phosphate <=> 3-Phospho-D-glycerate + alpha-D-Glucose 1,6-bisphosphate (R01660, EC 2.7.1.106). Catalysed by glucose-1,6-bisphosphate synthase: pgm2l1 (110503515).
Cellobiose => D-Glucose. Cellobiose + H2O <=> 2 D-Glucose (R00306, EC 3.2.1.21). Catalysed by beta-glucosidase: gba3 (110531755).
Cellodextrin => Cellobiose + D-Glucose. Cellodextrin + (n-2) H2O <=> (n-2) D-Glucose + Cellobiose (R02887, EC 3.2.1.21). Catalysed by beta-glucosidase: gba3.
Starch => D-Glucose. Starch + H2O <=> D-Glucose + Starch (R01790, EC 3.2.1.3). Catalysed by maltase-glucoamylase: si (110518712).
Starch <=> Dextrin + Maltose (R02112, EC 3.2.1.1). Catalysed by alpha-amylase: 110509128, 110535477.
Maltose => D-Glucose. Maltose + H2O <=> 2 D-Glucose (R00028, EC 3.2.1.20). Catalysed by maltase-glucoamylase: si; lysosomal alpha-glucosidase: 110494869, gaa2 (110515478), gaa (110539035), 118938328.
Dextrin => D-Glucose. Dextrin + H2O <=> D-Glucose + Dextrin (R01791, EC 3.2.1.3). Catalysed by maltase-glucoamylase: si.
Maltodextrin => Maltose. Maltodextrin + H2O <=> Maltose (R11262, EC 3.2.1.1). Catalysed by alpha-amylase: 110509128, 110535477.
UDP-glucose => D-Glucose 1-phosphate. UDP-glucose + H2O <=> UMP + D-Glucose 1-phosphate (R00287, EC 3.6.1.9). Catalysed by ectonucleotide pyrophosphatase/phosphodiesterase family member 1/3: 110496257, 110522031, enpp1 (110529418).
Sucrose => D-Glucose + D-Fructose. Sucrose + H2O <=> D-Fructose + D-Glucose (R00801, EC 3.2.1.20). Catalysed by maltase-glucoamylase: si; lysosomal alpha-glucosidase: 110494869, gaa2, gaa, 118938328.
D-Fructose => D-Fructose 6-phosphate. ATP + D-Fructose <=> ADP + D-Fructose 6-phosphate (R00760, EC 2.7.1.1). Catalysed by hexokinase: 100136279, 110485868, 110499407, hk1, hkdc1, hk2, 110536248, 110537523.
beta-D-Glucoside => D-Glucose. beta-D-Glucoside + H2O <=> D-Glucose + ROH (R03527, EC 3.2.1.21). Catalysed by beta-glucosidase: gba3.

Other genes on the map:
pgm2 (110518262): phosphoglucomutase-2 [K15779; EC 5.4.2.2, 5.4.2.7]

Name of this pathway: Starch and sucrose metabolism - Oncorhynchus mykiss (rainbow trout)
KEGG pathway omy00500
Class: Metabolism > Carbohydrate metabolism

Modules complete in this genome:
Glycogen degradation, glycogen => glucose-6P (M00855)
Glycogen biosynthesis, glucose-1P => glycogen/starch (M00854)
